Organism: Pontibacter arcticus. Proteins placed by automatic annotation (unreviewed entries).

Sub-pathway: D-glyceraldehyde 3-phosphate and acetaldehyde from 2-deoxy-alpha-D-ribose 1-phosphate
Step 2 of 2: deoxyribose-phosphate aldolase (EC 4.1.2.4). Genes: deoC (DP923_01835, A0A364RHQ8)
  2-deoxy-D-ribose 5-phosphate = D-glyceraldehyde 3-phosphate + acetaldehyde [RHEA:12821]

Pathway: 2-deoxy-D-ribose 1-phosphate degradation (carbohydrate degradation) in Pontibacter arcticus.
